L-proline degradation into L-glutamate in Alteriqipengyuania lutimaris

Class: Amino-acid degradation. Proteins placed by automatic annotation (unreviewed entries).

Sub-pathway: L-glutamate from L-proline
Step 2 of 2: L-glutamate gamma-semialdehyde dehydrogenase (EC 1.2.1.88); proline dehydrogenase (EC 1.5.5.2). Genes: DL238_05045 (A0A395LK28)
  L-glutamate 5-semialdehyde + NAD(+) + H2O = L-glutamate + NADH + 2 H(+) [RHEA:30235]
  L-proline + a quinone = (S)-1-pyrroline-5-carboxylate + a quinol + H(+) [RHEA:23784]
